Triacylglycerol biosynthesis in Beauveria bassiana ARSEF 2860

Class: Glycerolipid metabolism. Proteins placed by automatic annotation (unreviewed entries).

Member: diacylglycerol O-acyltransferase (EC 2.3.1.20). Genes: BBA_09737 (J4VRR9)
  an acyl-CoA + a 1,2-diacyl-sn-glycerol = a triacyl-sn-glycerol + CoA [RHEA:10868]
